Organism: Rhodonellum psychrophilum GCM71 = DSM 17998. Proteins placed by automatic annotation (unreviewed entries).

Sub-pathway: L-homocysteine from O-succinyl-L-homoserine
Step 1 of 1. Genes: metZ (P872_16275, U5BS43)
  O-succinyl-L-homoserine + hydrogen sulfide = L-homocysteine + succinate [RHEA:27826]

Sub-pathway: L-homoserine from L-aspartate
Step 1 of 3: aspartate kinase (EC 2.7.2.4). Genes: P872_00645 (U5C2L4), P872_22495 (U5C498)
  L-aspartate + ATP = 4-phospho-L-aspartate + ADP [RHEA:23776]
Step 1 of 3: aspartate kinase (EC 2.7.2.4); homoserine dehydrogenase (EC 1.1.1.3). Genes: P872_21065 (U5BK16)
  L-aspartate + ATP = 4-phospho-L-aspartate + ADP [RHEA:23776]
  L-homoserine + NAD(+) = L-aspartate 4-semialdehyde + NADH + H(+) [RHEA:15757]
  L-homoserine + NADP(+) = L-aspartate 4-semialdehyde + NADPH + H(+) [RHEA:15761]
Step 2 of 3: aspartate-semialdehyde dehydrogenase (EC 1.2.1.11). Genes: asd (P872_06830, U5BN49)
  L-aspartate 4-semialdehyde + phosphate + NADP(+) = 4-phospho-L-aspartate + NADPH + H(+) [RHEA:24284]

Sub-pathway: L-methionine from L-homocysteine (MetH route)
Step 1 of 1: methionine synthase (EC 2.1.1.13). Genes: P872_24285 (U5BV64)
  (6S)-5-methyl-5,6,7,8-tetrahydrofolate + L-homocysteine = (6S)-5,6,7,8-tetrahydrofolate + L-methionine [RHEA:11172]

Sub-pathway: O-acetyl-L-homoserine from L-homoserine
Step 1 of 1: homoserine O-acetyltransferase (EC 2.3.1.31). Genes: metXA (P872_08835, U5BYW9)
  L-homoserine + acetyl-CoA = O-acetyl-L-homoserine + CoA [RHEA:13701]

Pathway: L-methionine biosynthesis via de novo pathway (amino-acid biosynthesis) in Rhodonellum psychrophilum GCM71 = DSM 17998.
